Pathway: Protein export - Sphingobium yanoikuyae
KEGG pathway sya03060
Organism: Sphingobium yanoikuyae (Prokaryotes > Bacteria > Alphaproteobacteria > Sphingobium)
Derived from the reference map by orthology, which does not show that the pathway is active here.
Class: Genetic Information Processing > Folding, sorting and degradation

## Genes
* A6768_18720: preprotein translocase subunit SecY [K03076]
* secE (A6768_14730): preprotein translocase subunit SecE [K03073]
* secG (A6768_02845): preprotein translocase subunit SecG [K03075]
* secD (A6768_18910): protein translocase subunit SecD [K03072]
* secF (A6768_18905): protein translocase subunit SecF [K03074]
* yajC (A6768_18915): preprotein translocase subunit YajC [K03210]
* A6768_24550: membrane protein insertase YidC [K03217]
* A6768_08620: preprotein translocase subunit SecA [K03070; EC 7.4.2.8]
* A6768_00030: protein-export chaperone SecB [K03071]
* A6768_15700: signal recognition particle protein [K03106; EC 3.6.5.4]
* ffs (A6768_13785): signal recognition particle sRNA small type [K01983]
* A6768_00410: signal recognition particle-docking protein FtsY [K03110]
* A6768_15110: twin-arginine translocase TatA/TatE family subunit [K03116]
* A6768_15105: translocase [K03117]
* tatC (A6768_15100): twin-arginine translocase subunit TatC [K03118]
* lepB (A6768_08985): signal peptidase I [K03100; EC 3.4.21.89]
* lepB (A6768_18310): signal peptidase I [K03100; EC 3.4.21.89]
* lspA (A6768_06040): signal peptidase II [K03101; EC 3.4.23.36]
